Organism: Subtercola boreus. Proteins placed by automatic annotation (unreviewed entries).

Sub-pathway: D-glyceraldehyde 3-phosphate and glycerone phosphate from D-glucose
Step 2 of 4: glucose-6-phosphate isomerase (EC 5.3.1.9). Genes: pgi (B7R54_00755, A0A3E0VDB5), pgi (B7R54_09005, A0A3E0VIA1)
  alpha-D-glucose 6-phosphate = beta-D-fructose 6-phosphate [RHEA:11816]
Step 3 of 4: 6-phosphofructokinase (EC 2.7.1.11). Genes: pfkA (B7R54_09085, A0A3E0VI32)
  beta-D-fructose 6-phosphate + ATP = beta-D-fructose 1,6-bisphosphate + ADP + H(+) [RHEA:16109]
Step 4 of 4: fructose-bisphosphate aldolase (EC 4.1.2.13). Genes: B7R54_11450 (A0A3E0VIG6), B7R54_13605 (A0A3E0VK74)
  beta-D-fructose 1,6-bisphosphate = D-glyceraldehyde 3-phosphate + dihydroxyacetone phosphate [RHEA:14729]

Sub-pathway: D-glyceraldehyde 3-phosphate from glycerone phosphate
Step 1 of 1: triose-phosphate isomerase (EC 5.3.1.1). Genes: tpiA (B7R54_09035, A0A3E0VI22)
  D-glyceraldehyde 3-phosphate = dihydroxyacetone phosphate [RHEA:18585]

Sub-pathway: pyruvate from D-glyceraldehyde 3-phosphate
Step 2 of 5: phosphoglycerate kinase (EC 2.7.2.3). Genes: pgk (B7R54_09040, A0A3E0VHE9)
  (2R)-3-phosphoglycerate + ATP = (2R)-3-phospho-glyceroyl phosphate + ADP [RHEA:14801]
Step 3 of 5: phosphoglycerate mutase (2,3-diphosphoglycerate-dependent) (EC 5.4.2.11); phosphoglycerate mutase (2,3-diphosphoglycerate-independent) (EC 5.4.2.12). Genes: gpmA (B7R54_19205, A0A3E0VAL1), gpmA (B7R54_12770, A0A3E0VM60)
  (2R)-2-phosphoglycerate = (2R)-3-phosphoglycerate [RHEA:15901]
Step 4 of 5: phosphopyruvate hydratase (EC 4.2.1.11). Genes: eno (B7R54_19210, A0A3E0VC86), eno (B7R54_11840, A0A3E0VK77)
  (2R)-2-phosphoglycerate = phosphoenolpyruvate + H2O [RHEA:10164]
Step 5 of 5: pyruvate kinase (EC 2.7.1.40). Genes: B7R54_09160 (A0A3E0VHH0)
  pyruvate + ATP = phosphoenolpyruvate + ADP + H(+) [RHEA:18157]

Pathway: glycolysis (carbohydrate degradation) in Subtercola boreus.
